PlantSEED subsystem: F0F1-type ATP synthase (plastidial)

Organism: Arabidopsis lyrata. PlantSEED functional roles with their genes and reactions; genes were assigned by protein similarity to curated Arabidopsis enzymes.

Plastidial ATP synthase alpha chain (EC 3.6.3.14)
  genes: 475584
  ADP [inside] + Phosphate [inside] + 4 H+ [outside] <=> H2O [inside] + ATP [inside] + 3 H+ [inside]
Plastidial ATP synthase beta chain (EC 3.6.3.14)
  genes: 876362, 893992, 475601
  ADP [inside] + Phosphate [inside] + 4 H+ [outside] <=> H2O [inside] + ATP [inside] + 3 H+ [inside]
Plastidial ATP synthase delta chain
  genes: 489817
  ADP [inside] + Phosphate [inside] + 4 H+ [outside] <=> H2O [inside] + ATP [inside] + 3 H+ [inside]
Plastidial ATP synthase epsilon chain
  genes: 475565, 475600
  ADP [inside] + Phosphate [inside] + 4 H+ [outside] <=> H2O [inside] + ATP [inside] + 3 H+ [inside]
Plastidial ATP synthase gamma chain
  genes: 911722, 888960
  ADP [inside] + Phosphate [inside] + 4 H+ [outside] <=> H2O [inside] + ATP [inside] + 3 H+ [inside]

Class: Energy; Nucleic acids